# Purine metabolism - Borreliella afzelii Tom3107
KEGG pathway baft00230
Organism: Borreliella afzelii Tom3107 (Prokaryotes > Bacteria > Spirochaetota > Borreliella)
Projected from a reference pathway through KEGG orthologs, so not all of it need apply to this organism.
Class: Metabolism > Nucleotide metabolism

[Guanine ribonucleotide biosynthesis, IMP => GDP,GTP (module M00050, partly present)]
(1) IMP => Xanthosine 5'-phosphate. IMP + NAD+ + H2O <=> Xanthosine 5'-phosphate + NADH + H+ (R01130, EC 1.1.1.205). Catalysed by IMP dehydrogenase: P612_04445.
(2) Xanthosine 5'-phosphate => GMP. ATP + Xanthosine 5'-phosphate + Ammonia <=> AMP + Diphosphate + GMP (R01230, EC 6.3.5.2). Catalysed by GMP synthase (glutamine-hydrolysing): guaA (P612_04450). Alternatively: ATP + Xanthosine 5'-phosphate + L-Glutamine + H2O <=> AMP + Diphosphate + GMP + L-Glutamate (R01231, EC 6.3.5.2). Catalysed by GMP synthase (glutamine-hydrolysing): guaA.
(3) GMP <=> GDP. Reaction R00332. No gene is listed for this step.
(4) GDP <=> GTP. ATP + GDP <=> ADP + GTP (R00330, EC 2.7.4.6). Catalysed by nucleoside-diphosphate kinase: P612_02375.

[Adenine ribonucleotide biosynthesis, IMP => ADP,ATP (module M00049, partly present)]
(1) IMP => N6-(1,2-Dicarboxyethyl)-AMP. Reaction R01135. No gene is listed for this step.
(2) N6-(1,2-Dicarboxyethyl)-AMP => AMP. Reaction R01083. No gene is listed for this step.
(3) AMP <=> ADP. ATP + AMP <=> 2 ADP (R00127, EC 2.7.4.3). Catalysed by adenylate kinase: P612_02085.
(4) ADP <=> ATP. ATP + NDP <=> ADP + Nucleoside triphosphate (R00331, EC 2.7.4.6). Catalysed by nucleoside-diphosphate kinase: P612_02375.

[Further reactions]
- Adenosine => Inosine. Adenosine + H2O <=> Inosine + Ammonia (R01560, EC 3.5.4.4). Catalysed by purine-nucleoside/S-methyl-5'-thioadenosine phosphorylase / adenosine deaminase: P612_02395.
- Inosine <=> Hypoxanthine. Inosine + Orthophosphate <=> Hypoxanthine + alpha-D-Ribose 1-phosphate (R01863, EC 2.4.2.1). Catalysed by purine-nucleoside/S-methyl-5'-thioadenosine phosphorylase / adenosine deaminase: P612_02395.
- Guanosine <=> Guanine. Guanosine + Orthophosphate <=> Guanine + alpha-D-Ribose 1-phosphate (R02147, EC 2.4.2.1). Catalysed by purine-nucleoside/S-methyl-5'-thioadenosine phosphorylase / adenosine deaminase: P612_02395.
- D-Ribose 5-phosphate => 5-Phospho-alpha-D-ribose 1-diphosphate. ATP + D-Ribose 5-phosphate <=> AMP + 5-Phospho-alpha-D-ribose 1-diphosphate (R01049, EC 2.7.6.1). Catalysed by ribose-phosphate pyrophosphokinase: P612_02770.
- 1-(5'-Phosphoribosyl)-5-amino-4-imidazolecarboxamide <=> 5-Amino-4-imidazolecarboxyamide. 1-(5'-Phosphoribosyl)-5-amino-4-imidazolecarboxamide + Diphosphate <=> 5-Amino-4-imidazolecarboxyamide + 5-Phospho-alpha-D-ribose 1-diphosphate (R04378, EC 2.4.2.7). Catalysed by adenine phosphoribosyltransferase: P612_04005.
- dAMP <=> dADP. ATP + dAMP <=> ADP + dADP (R01547, EC 2.7.4.3). Catalysed by adenylate kinase: P612_02085.
- dADP <=> dATP. ATP + dADP <=> ADP + dATP (R01137, EC 2.7.4.6). Catalysed by nucleoside-diphosphate kinase: P612_02375.
- AMP <=> Adenine. AMP + Diphosphate <=> Adenine + 5-Phospho-alpha-D-ribose 1-diphosphate (R00190, EC 2.4.2.7). Catalysed by adenine phosphoribosyltransferase: P612_04005.
- Adenosine <=> Adenine. Adenosine + Orthophosphate <=> Adenine + alpha-D-Ribose 1-phosphate (R01561, EC 2.4.2.1). Catalysed by purine-nucleoside/S-methyl-5'-thioadenosine phosphorylase / adenosine deaminase: P612_02395.
- ATP => 3',5'-Cyclic AMP. ATP <=> 3',5'-Cyclic AMP + Diphosphate (R00089, EC 4.6.1.1). Catalysed by adenylate cyclase, class 2: P612_03730.
- dGDP <=> dGTP. ATP + dGDP <=> ADP + dGTP (R01857, EC 2.7.4.6). Catalysed by nucleoside-diphosphate kinase: P612_02375.
- dGTP => dGMP. dGTP + H2O <=> dGMP + Diphosphate (R01855, EC 3.6.1.-). Catalysed by XTP/dITP diphosphohydrolase: P612_01235.
- dZDP => dZTP. dZDP + ATP <=> dZTP + ADP (R12853, EC 2.7.4.6). Catalysed by nucleoside-diphosphate kinase: P612_02375.
- GTP => Guanosine 3'-diphosphate 5'-triphosphate. ATP + GTP <=> AMP + Guanosine 3'-diphosphate 5'-triphosphate (R00429, EC 2.7.6.5). Catalysed by GTP diphosphokinase / guanosine-3',5'-bis(diphosphate) 3'-diphosphatase: P612_00970.
- Guanosine 3',5'-bis(diphosphate) <=> GDP. Guanosine 3',5'-bis(diphosphate) + H2O <=> GDP + Diphosphate (R00336, EC 3.1.7.2). Catalysed by GTP diphosphokinase / guanosine-3',5'-bis(diphosphate) 3'-diphosphatase: P612_00970.
- GTP => 3',5'-Cyclic GMP. GTP <=> 3',5'-Cyclic GMP + Diphosphate (R00434, EC 4.6.1.1). Catalysed by adenylate cyclase, class 2: P612_03730.
- IDP <=> ITP. ATP + IDP <=> ADP + ITP (R00722, EC 2.7.4.6). Catalysed by nucleoside-diphosphate kinase: P612_02375.
- ITP => IMP. ITP + H2O <=> IMP + Diphosphate (R00720, EC 3.6.1.66). Catalysed by XTP/dITP diphosphohydrolase: P612_01235.
- alpha-D-Ribose 1-phosphate <=> D-Ribose 5-phosphate (R01057, EC 5.4.2.2). Catalysed by phosphoglucomutase: P612_00020.
- XTP => Xanthosine 5'-phosphate. XTP + H2O <=> Xanthosine 5'-phosphate + Diphosphate (R02720, EC 3.6.1.66). Catalysed by XTP/dITP diphosphohydrolase: P612_01235.
- dIDP <=> dITP. ATP + dIDP <=> ADP + dITP (R03530, EC 2.7.4.6). Catalysed by nucleoside-diphosphate kinase: P612_02375.
- dITP => 2'-Deoxyinosine 5'-phosphate. dITP + H2O <=> 2'-Deoxyinosine 5'-phosphate + Diphosphate (R03531, EC 3.6.1.66). Catalysed by XTP/dITP diphosphohydrolase: P612_01235.
- 2',3'-Cyclic AMP => 3'-AMP. 2',3'-Cyclic AMP + H2O <=> 3'-AMP (R03537, EC 3.1.4.16). Catalysed by 2',3'-cyclic-nucleotide 2'-phosphodiesterase: P612_02575.
- 2',3'-Cyclic GMP => Guanosine 3'-phosphate. 2',3'-Cyclic GMP + H2O <=> Guanosine 3'-phosphate (R05135, EC 3.1.4.16). Catalysed by 2',3'-cyclic-nucleotide 2'-phosphodiesterase: P612_02575.

[Compounds on the reference map, across all species]
ATP; ADP; CO2; Ammonia; AMP; GDP; Glycine; DNA; GTP; RNA; Glyoxylate; 3'-Phosphoadenylyl sulfate; Adenosine 3',5'-bisphosphate; Sulfate; L-Glutamine; ITP; Urea; IDP; D-Ribose 5-phosphate; 5-Phospho-alpha-D-ribose 1-diphosphate; IMP; dATP; GMP; Adenine; Carbamoyl phosphate; dADP; Oxalate; Adenosine; Adenylyl sulfate; Guanine; Hypoxanthine; dGTP; HCO3-; Inosine; ADP-ribose; Deoxyguanosine; dAMP; dGDP; dGMP; Urate; Xanthine; Guanosine; Allantoate; Deoxyadenosine; 3',5'-Cyclic AMP; (S)-Ureidoglycolate; alpha-D-Ribose 1-phosphate; Xanthosine 5'-phosphate; XTP; Oxalureate; 3',5'-Cyclic GMP; Guanosine 3',5'-bis(diphosphate); P1,P4-Bis(5'-adenosyl)tetraphosphate; P1,P4-Bis(5'-guanosyl) tetraphosphate; dIDP; dITP; 3'-AMP; Oxamate; Xanthosine; (S)-Ureidoglycine; (R)(-)-Allantoin; (S)-Allantoin; 2',3'-Cyclic AMP; N-Formiminoglycine; 5-Phosphoribosylamine; Aminoimidazole ribotide; Adenosine tetraphosphate; Inosine 5'-tetraphosphate; N6-(1,2-Dicarboxyethyl)-AMP; 5'-Phosphoribosylglycinamide; 5-Amino-4-imidazolecarboxyamide; 5'-Phosphoribosyl-N-formylglycinamide; P1,P4-Bis(5'-xanthosyl) tetraphosphate; Guanosine 3'-diphosphate 5'-triphosphate; 2-(Formamido)-N1-(5'-phosphoribosyl)acetamidine; 1-(5'-Phosphoribosyl)-5-amino-4-imidazolecarboxamide; 1-(5'-Phosphoribosyl)-5-formamido-4-imidazolecarboxamide; 1-(5-Phospho-D-ribosyl)-5-amino-4-imidazolecarboxylate; 1-(5'-Phosphoribosyl)-5-amino-4-(N-succinocarboxamide)-imidazole; 5-Aminoimidazole; Deoxyinosine; Urate-3-ribonucleoside; 5-Ureido-4-imidazole carboxylate; 5-Amino-4-imidazole carboxylate; Acetyl adenylate; Guanosine 3'-phosphate; 2',3'-Cyclic GMP; Imidazolone; 2'-Deoxyinosine 5'-phosphate; P1,P3-Bis(5'-adenosyl) triphosphate; 5'-Benzoylphosphoadenosine; 5'-Butyrylphosphoinosine; 5-Hydroxyisourate; 5-Hydroxy-2-oxo-4-ureido-2,5-dihydro-1H-imidazole-5-carboxylate; 5-Carboxyamino-1-(5-phospho-D-ribosyl)imidazole; N6-Succino-2-amino-2'-deoxyadenylate; dZMP; dZDP; dZTP; 8-Hydroxyadenine; 2,8-Dihydroxyadenine

[Modules complete in this genome]
- PRPP biosynthesis, ribose-5P => PRPP (M00005)

[Related pathways]
- Pentose phosphate pathway; Arginine biosynthesis; Glycine, serine and threonine metabolism; Glyoxylate and dicarboxylate metabolism; Thiamine metabolism
